Organism: Alteromonas australica. Proteins placed by automatic annotation (unreviewed entries).

Member: apolipoprotein N-acyltransferase (EC 2.3.1.269). Genes: lnt (EP13_07485, A0A075NV65)
  N-terminal S-1,2-diacyl-sn-glyceryl-L-cysteinyl-[lipoprotein] + a glycerophospholipid = N-acyl-S-1,2-diacyl-sn-glyceryl-L-cysteinyl-[lipoprotein] + a 2-acyl-sn-glycero-3-phospholipid + H(+) [RHEA:48228]

Pathway: lipoprotein biosynthesis (N-acyl transfer) (protein modification) in Alteromonas australica.
